Histidine metabolism - Neisseria elongata
KEGG pathway nel00340
Organism: Neisseria elongata (Prokaryotes > Bacteria > Betaproteobacteria > Neisseria)
Genes are placed on KEGG's reference pathway by orthology. The organism may not use every step.
Class: Metabolism > Amino acid metabolism

## Histidine biosynthesis, PRPP => histidine (module M00026, complete in this genome)
1) 5-Phospho-alpha-D-ribose 1-diphosphate <=> 1-(5-Phospho-D-ribosyl)-ATP. 1-(5-Phospho-D-ribosyl)-ATP + Diphosphate <=> ATP + 5-Phospho-alpha-D-ribose 1-diphosphate (R01071, EC 2.4.2.17). Catalysed by ATP phosphoribosyltransferase: hisG (NELON_02745); ATP phosphoribosyltransferase regulatory subunit: hisZ (NELON_06555).
2) 1-(5-Phospho-D-ribosyl)-ATP => Phosphoribosyl-AMP. 1-(5-Phospho-D-ribosyl)-ATP + H2O <=> Phosphoribosyl-AMP + Diphosphate (R04035, EC 3.6.1.31). Catalysed by phosphoribosyl-ATP pyrophosphohydrolase: NELON_02670.
3) Phosphoribosyl-AMP => 5-(5-Phospho-D-ribosylaminoformimino)-1-(5-phosphoribosyl)-imidazole-4-carboxamide. Phosphoribosyl-AMP + H2O <=> 5-(5-Phospho-D-ribosylaminoformimino)-1-(5-phosphoribosyl)-imidazole-4-carboxamide (R04037, EC 3.5.4.19). Catalysed by phosphoribosyl-AMP cyclohydrolase: NELON_02665.
4) 5-(5-Phospho-D-ribosylaminoformimino)-1-(5-phosphoribosyl)-imidazole-4-carboxamide <=> N-(5'-Phospho-D-1'-ribulosylformimino)-5-amino-1-(5''-phospho-D-ribosyl)-4-imidazolecarboxamide (R04640, EC 5.3.1.16). Catalysed by phosphoribosylformimino-5-aminoimidazole carboxamide ribotide isomerase: NELON_04660.
5) N-(5'-Phospho-D-1'-ribulosylformimino)-5-amino-1-(5''-phospho-D-ribosyl)-4-imidazolecarboxamide => D-erythro-1-(Imidazol-4-yl)glycerol 3-phosphate. N-(5'-Phospho-D-1'-ribulosylformimino)-5-amino-1-(5''-phospho-D-ribosyl)-4-imidazolecarboxamide + L-Glutamine <=> D-erythro-1-(Imidazol-4-yl)glycerol 3-phosphate + 1-(5'-Phosphoribosyl)-5-amino-4-imidazolecarboxamide + L-Glutamate (R04558, EC 4.3.2.10). Catalysed by imidazole glycerol-phosphate synthase subunit HisF: NELON_04670; imidazole glycerol-phosphate synthase subunit HisH: hisH (NELON_04655).
6) D-erythro-1-(Imidazol-4-yl)glycerol 3-phosphate => 3-(Imidazol-4-yl)-2-oxopropyl phosphate. D-erythro-1-(Imidazol-4-yl)glycerol 3-phosphate <=> 3-(Imidazol-4-yl)-2-oxopropyl phosphate + H2O (R03457, EC 4.2.1.19). Catalysed by imidazoleglycerol-phosphate dehydratase: NELON_08245.
7) 3-(Imidazol-4-yl)-2-oxopropyl phosphate <=> L-Histidinol phosphate. L-Histidinol phosphate + 2-Oxoglutarate <=> 3-(Imidazol-4-yl)-2-oxopropyl phosphate + L-Glutamate (R03243, EC 2.6.1.9). Catalysed by histidinol-phosphate aminotransferase: NELON_08250.
8) L-Histidinol phosphate => L-Histidinol. Reaction R03013. No gene is listed for this step.
9) L-Histidinol => L-Histidinal. L-Histidinol + NAD+ <=> L-Histidinal + NADH + H+ (R03012, EC 1.1.1.23). Catalysed by histidinol dehydrogenase: NELON_05180.
10) L-Histidinal => L-Histidine. L-Histidinal + H2O + NAD+ <=> L-Histidine + NADH + H+ (R01163, EC 1.1.1.23). Catalysed by histidinol dehydrogenase: NELON_05180.

## Further reactions
- Imidazole-4-acetaldehyde => Imidazole-4-acetate. Imidazole-4-acetaldehyde + NAD+ + H2O <=> Imidazole-4-acetate + NADH + H+ (R04065, EC 1.2.1.3). Catalysed by aldehyde dehydrogenase (NAD+): NELON_09695.

## Modules complete in this genome
- Histidine biosynthesis, PRPP => histidine (M00026)
